Oxidoreductases: acting on paired donors, with incorporation or reduction of molecular oxygen. The oxygen incorporated need not be derived from O2 (EC 1.14) in the metabolic network rhea_YARLI of Yarrowia lipolytica (strain CLIB 122 / E 150) (Yeast) (Candida lipolytica)

- kynurenine 3-monooxygenase: NADP(+) + 3-hydroxy-L-kynurenine + H2O <=> NADPH + H(+) + L-kynurenine + O2 [generic compartment 1]. Genes: BNA4. EC 1.14.13.9
- deoxyhypusine monooxygenase: [eIF5A protein]-deoxyhypusine + AH2 + O2 <=> [eIF5A protein]-hypusine + A + H2O [generic compartment 1]. Genes: LIA1. EC 1.14.99.29
- [histone H3]-dimethyl-L-lysine(36) demethylase: L-lysyl(36)-[histone H3] + 2 formaldehyde + 2 CO2 + 2 succinate <=> N(6),N(6)-dimethyl-L-lysyl(36)-[histone H3] + 2 2-oxoglutarate + 2 O2 [generic compartment 1]. Genes: JHD1. EC 1.14.11.27
